Pathway: C5-Branched dibasic acid metabolism - Actinacidiphila bryophytorum
KEGG pathway abry00660
Organism: Actinacidiphila bryophytorum (Prokaryotes > Bacteria > Actinomycetota > Actinacidiphila)
Projected from a reference pathway through KEGG orthologs, so not all of it need apply to this organism.
Class: Metabolism > Carbohydrate metabolism

Isoleucine biosynthesis, pyruvate => 2-oxobutanoate (module M00535, partly present):
(1) Pyruvate => (R)-2-Methylmalate. Reaction R07399. No gene is listed for this step.
(2) (R)-2-Methylmalate <=> 2-Methylmaleate. (R)-2-Methylmalate <=> 2-Methylmaleate + H2O (R03896, EC 4.2.1.35). Catalysed by 3-isopropylmalate/(R)-2-methylmalate dehydratase large subunit: leuC (NYE86_27070); 3-isopropylmalate/(R)-2-methylmalate dehydratase small subunit: leuD (NYE86_27065).
(3) 2-Methylmaleate <=> D-erythro-3-Methylmalate. 2-Methylmaleate + H2O <=> D-erythro-3-Methylmalate (R03898, EC 4.2.1.35). Catalysed by 3-isopropylmalate/(R)-2-methylmalate dehydratase large subunit: leuC; 3-isopropylmalate/(R)-2-methylmalate dehydratase small subunit: leuD.
(4) D-erythro-3-Methylmalate <=> 2-Oxobutanoate. 2-Oxobutanoate + CO2 + NADH + H+ <=> D-erythro-3-Methylmalate + NAD+ (R00994, EC 1.1.1.85). Catalysed by 3-isopropylmalate dehydrogenase: NYE86_27215.

Further reactions:
Pyruvate => (S)-2-Acetolactate. (S)-2-Acetolactate + CO2 <=> 2 Pyruvate (R00226, EC 2.2.1.6). Catalysed by acetolactate synthase I/II/III large subunit: NYE86_27250; acetolactate synthase I/III small subunit: ilvN (NYE86_27245).
Propanoyl-CoA + Glyoxylate <=> L-erythro-3-Methylmalyl-CoA (R00934, EC 4.1.3.24). Catalysed by malyl-CoA/(S)-citramalyl-CoA lyase: NYE86_27165.
Itaconate <=> Itaconyl-CoA. ATP + Itaconate + CoA <=> ADP + Orthophosphate + Itaconyl-CoA (R02404, EC 6.2.1.5). Catalysed by succinyl-CoA synthetase alpha subunit: sucD (NYE86_30905); succinyl-CoA synthetase beta subunit: sucC (NYE86_30910).
(3S)-Citramalyl-CoA <=> Pyruvate. (3S)-Citramalyl-CoA <=> Acetyl-CoA + Pyruvate (R00237, EC 4.1.3.25). Catalysed by malyl-CoA/(S)-citramalyl-CoA lyase: NYE86_27165.
